Organism: Bosea vaviloviae Vaf18, genome GCF_001741865.1 (Alphaproteobacteria); 2 of 3 orthologous groups of one pathway present.

- LipA, Lipoate synthase (COG0320; EC 2.8.1.8): BHK69_RS19500 (WP_069691547.1, 334 aa)
- LipB, Lipoate-protein ligase B (COG0321; EC 2.3.1.181): BHK69_RS22810 (WP_069692096.1, 238 aa)
Not found in this genome: LplA (COG0095)

Pathway or system: Lipoate biosynthesis.
